Organism: Rattus norvegicus (translated from human by orthology)
Evidence: text mining, prediction, high-throughput screens or automatic expansion of pathway diagrams; not curated as such by hand

Text-mined or predicted regulation:
- Transcription factors without a cited paper, each regulates transcription of [this gene product]: A0A8I5ZMQ8, Egr1, Ets1, Fos, Gata2, Gata3, Hnf4a, Tfap2c [PAZAR, DoRothEA confidence D]; A6HRJ3, A6JIQ4, Arid3a, Atf7, Cebpd, Foxk2, Hmbox1, Irf9, Klf6, Mbd1, Sox13, Zeb2, Zfp318, Zfp658 [ReMap, DoRothEA confidence D]; A6K7B1, Ep300, Hnf4g, Irf3, Jun, Nrf1, Nrif1, Srebf1, Srebf2 [ENCODE-proximal]; Atf3 [ENCODE-proximal, ReMap, DoRothEA confidence D]; Foxa1 [ENCODE-proximal, PAZAR, DoRothEA confidence D]; Pknox1 [ARACNe-GTEx, ReMap, DoRothEA confidence C]

Target: A0A0G2K410
Identifier: A0A0G2K410